Pathway: Basal transcription factors - Nitrosopumilus sp. K4
KEGG pathway nip03022
Organism: Nitrosopumilus sp. K4 (Prokaryotes > Archaea > Nitrososphaerota > Nitrosopumilus)
Projected from a reference pathway through KEGG orthologs, so not all of it need apply to this organism.
Class: Genetic Information Processing > Transcription

## Genes
  NsoK4_02565: transcription factor TFIIB [K03124]
  tfb (NsoK4_02855): transcription initiation factor IIB [K03124]
  tfb (NsoK4_04585): transcription initiation factor IIB [K03124]
  tfb (NsoK4_05245): transcription initiation factor IIB [K03124]
  NsoK4_05790: transcription factor IIB [K03124]
  NsoK4_05865: transcription factor TFIIB [K03124]
  NsoK4_06470: transcription factor TFIIB [K03124]
  tfb (NsoK4_06790): transcription initiation factor IIB [K03124]
  tfb (NsoK4_09105): transcription initiation factor IIB [K03124]
  NsoK4_09225: transcription initiation factor TFIIIB [K03124]
  NsoK4_00700: TATA-box-binding protein [K03120]
  NsoK4_05320: TATA-box-binding protein [K03120]
  NsoK4_00230: transcription factor [K03136]
